EMBL GEMs Saccharomonospora marina XMU15: Central Metabolism
Organism: Saccharomonospora marina XMU15
3 reactions and 5 genes.
The model file names no subsystems; reactions are grouped by the subsystem or pathway that their identifiers have in BiGG, VMH, KEGG or MetaCyc, so a group may be only a fragment of its pathway.

1. Inositol 2-dehydrogenase, EC 1.1.1.18
   Myo-Inositol + Nicotinamide adenine dinucleotide -> H+ + Nicotinamide adenine dinucleotide - reduced + 2-Inosose  (cytosol)
   Genes: WP_009156459.1 or WP_009156499.1

2. 3-oxoacid CoA-transferase (Succinyl-CoA: acetoacetate), EC 2.8.3.5
   Acetoacetate + Succinyl-CoA -> Acetoacetyl-CoA + Succinate  (cytosol)
   Genes: WP_009155574.1

3. Ribulose-bisphosphate carboxylase, EC 4.1.1.39
   CO2 + H2O + D-Ribulose 1,5-bisphosphate -> 2 3-Phospho-D-glycerate + 2 H+  (cytosol)
   Genes: WP_009153611.1 and WP_009153612.1

Genes: WP_009156459.1, WP_009156499.1, WP_009155574.1, WP_009153611.1, WP_009153612.1